Organism: Davidia involucrata
Source: MapMan bin assignment (PLAZA 5.0)

Genes assigned to this bin (2):
- Dinv08771
- Dinv36191

MapMan bin: Amino acid metabolism > biosynthesis > aspartate family > asparagine > asparagine aminotransaminase
Identifier: 4.1.2.1.3
Parent bin: Amino acid metabolism > biosynthesis > aspartate family > asparagine
